# Vesicle trafficking > multi-pathway trafficking regulation > vesicle tethering > RAB-GTPase activities > A-class RAB GTPase

Organism: Manihot esculenta
Source: MapMan bin assignment (MapMan store resource 540)

Genes assigned to this bin (24):
LOC110600376, LOC110603520, LOC110604998, LOC110605148, LOC110609819, LOC110614254, LOC110615201, LOC110617021, LOC110618521, LOC110618928, LOC110619164, LOC110619215, LOC110620720, LOC110622258, LOC110623884, LOC110624612, LOC110626365, LOC110628239, LOC110628549, LOC110628834, LOC110629155, LOC110630395, LOC110630432, manes.s030800

Identifier: 22.5.2.1.1
Parent bin: Vesicle trafficking > multi-pathway trafficking regulation > vesicle tethering > RAB-GTPase activities
